MapMan bin: External stimuli response > pathogen > pattern-triggered immunity (PTI) network > fungal elicitor response > CERK1-LYK5 chitin receptor complex > component LYK5
Species: Acer truncatum
Database: MapMan bin assignment (PLAZA 5.0)
Identifier: 26.9.1.2.1.1
Parent bin: External stimuli response > pathogen > pattern-triggered immunity (PTI) network > fungal elicitor response > CERK1-LYK5 chitin receptor complex

Genes assigned to this bin (1):
- Atru.chr6.2533
